DTDP-L-rhamnose biosynthesis in Marinilabilia rubra

Class: Carbohydrate biosynthesis. Proteins placed by automatic annotation (unreviewed entries).

Member: dTDP-4-dehydrorhamnose 3,5-epimerase (EC 5.1.3.13). Genes: rfbC (DDZ16_14650, A0A2U2B6L9)
  dTDP-4-dehydro-6-deoxy-alpha-D-glucose = dTDP-4-dehydro-beta-L-rhamnose [RHEA:16969]
Member: dTDP-4-dehydrorhamnose reductase (EC 1.1.1.133). Genes: rfbD (DDZ16_14655, A0A2U2B6K8)
  dTDP-beta-L-rhamnose + NADP(+) = dTDP-4-dehydro-beta-L-rhamnose + NADPH + H(+) [RHEA:21796]
